Heme O biosynthesis in Pseudooceanicola atlanticus

Class: Porphyrin-containing compound metabolism. Proteins placed by automatic annotation (unreviewed entries).

Sub-pathway: heme O from protoheme
Step 1 of 1: heme o synthase (EC 2.5.1.141). Genes: ctaB (ATO9_05385, A0A0A0EJX2)
  heme b + (2E,6E)-farnesyl diphosphate + H2O = Fe(II)-heme o + diphosphate [RHEA:28070]
